One subsystem of EMBL GEMs Bergeyella zoohelcum ATCC 43767, a genome-scale metabolic model of Bergeyella zoohelcum ATCC 43767: 20 reactions and 7 genes.
The model file names no subsystems; reactions are grouped by the subsystem or pathway that their identifiers have in BiGG, VMH, KEGG or MetaCyc, so a group may be only a fragment of its pathway.

reaction | equation | compartment | EC | gene rule | PMID
2-oxobutanoate transport via diffusion (extracellular to periplasm) | 2-Oxobutanoate [extracellular space] <-> 2-Oxobutanoate [periplasm] | several | - | WP_002662533.1 or WP_002664200.1 | -
4-hydroxybenzaldehyde transport via diffusion (extracellular to periplasm) | 4-Hydroxybenzaldehyde [extracellular space] <-> 4-Hydroxybenzaldehyde [periplasm] | several | - | WP_002662533.1 or WP_002664200.1 | -
Arsenate transporter (extracellular to periplasm) | Arsenate [extracellular space] <-> Arsenate [periplasm] | several | - | WP_002662533.1 or WP_002664200.1 | -
Deoxyadenosine transport via diffusion (extracellular to periplasm) | Deoxyadenosine [extracellular space] <-> Deoxyadenosine [periplasm] | several | - | - | -
Deoxycytidine transport via diffusion (extracellular to periplasm) | Deoxycytidine [extracellular space] <-> Deoxycytidine [periplasm] | several | - | - | -
Deoxyuridine transport via diffusion (extracellular to periplasm) | Deoxyuridine [extracellular space] <-> Deoxyuridine [periplasm] | several | - | - | -
Ferrioxamine B fe transport via diffusion extracellular to periplasm | Ferrioxamine-B-fe [extracellular space] <-> Ferrioxamine-B-fe [periplasm] | several | - | - | -
Guanine transport via diffusion (extracellular to periplasm) | Guanine [extracellular space] <-> Guanine [periplasm] | several | - | WP_002662533.1 or WP_002664200.1 | -
Hexadecanoate transport via facilitated irreversible diffusion (extracellular to periplasm) | Hexadecanoate (n-C16:0) [extracellular space] -> Hexadecanoate (n-C16:0) [periplasm] | several | - | WP_002661648.1 | -
Isobutyrate transport via diffusion (extracellular to periplasm) | Isobutyrate [extracellular space] <-> Isobutyrate [periplasm] | several | - | WP_002662533.1 or WP_002664200.1 | -
KDO(2)-lipid IV A transport via vector (periplasm to extracellular) | KDO(2)-lipid IV(A) [periplasm] -> KDO(2)-lipid IV(A) [extracellular space] | several | - | - | -
Oxalate:Formate antiporter (extracellular to periplasm) | Oxalate [extracellular space] <-> Oxalate [periplasm] | several | - | WP_002662533.1 or WP_002664200.1 | -
Protoheme transport irreversible out via diffusion (periplasm to extracellular) | Protoheme [periplasm] -> Protoheme [extracellular space] | several | - | - | -
Salmochelin S4 Fe III transport via ton system extracellular | H+ [periplasm] + Salmochelin-S4-Fe-III [extracellular space] -> H+ [cytosol] + Salmochelin-S4-Fe-III [periplasm] | several | - | - | -
Toluene  outer membrane porin transport | Toluene [extracellular space] <-> Toluene [periplasm] | several | - | WP_002662533.1 or WP_002664200.1 | -
Tetradecenoate transport via facilitated irreversible diffusion (extracellular to periplasm) | Tetradecenoate (n-C14:1) [extracellular space] -> Tetradecenoate (n-C14:1) [periplasm] | several | - | WP_002661648.1 | -
Novobiocin transport via diffusion (extracellular to periplasm) | Novobiocin [extracellular space] <-> Novobiocin [periplasm] | several | - | none (spontaneous) | -
Novobiocin transport via TolC system | H+ [periplasm] + Novobiocin [periplasm] -> H+ [cytosol] + Novobiocin [extracellular space] | several | - | (WP_002662824.1 and WP_002663858.1 and WP_002664334.1) or (WP_002663858.1 and WP_002664333.1 and WP_002664334.1) | -
Rifampin transport via diffusion (extracellular to periplasm) | Rifampin [extracellular space] <-> Rifampin [periplasm] | several | - | none (spontaneous) | -
Rifampin transport via TolC system | H+ [periplasm] + Rifampin [periplasm] -> H+ [cytosol] + Rifampin [extracellular space] | several | - | (WP_002662824.1 and WP_002663858.1 and WP_002664334.1) or (WP_002663858.1 and WP_002664333.1 and WP_002664334.1) | -

Genes: WP_002662533.1, WP_002664200.1, WP_002661648.1, WP_002662824.1, WP_002663858.1, WP_002664334.1, WP_002664333.1

Subsystem: Transport, Outer Membrane